# Protein homeostasis > protein quality control > cytosolic  Hsp70 chaperone system > nucleotide exchange factor (FES1)

Organism: Utricularia gibba
Source: MapMan bin assignment (PLAZA 5.0)

Genes assigned to this bin (1):
- unitig_8.g4279

Identifier: 19.1.5.3
Parent bin: Protein homeostasis > protein quality control > cytosolic  Hsp70 chaperone system
